1,6-anhydro-N-acetylmuramate degradation in Sphingobium ummariense RL-3

Class: Amino-sugar metabolism. Proteins placed by automatic annotation (unreviewed entries).

Member: anhydro-N-acetylmuramic acid kinase (EC 2.7.1.170). Genes: anmK (M529_21690, T0K0N7)
  1,6-anhydro-N-acetyl-beta-muramate + ATP + H2O = N-acetyl-D-muramate 6-phosphate + ADP + H(+) [RHEA:24952]
